Lysine biosynthesis in unclassified Blautia (metagenomic species pangenome msp_0933)
Subsystem of Gut microbiome atlas model msp_0933, a genome-scale metabolic model of unclassified Blautia (metagenomic species pangenome msp_0933). It holds 16 reactions.
The model file names no subsystems; reactions are grouped by the subsystem or pathway that their identifiers have in BiGG, VMH, KEGG or MetaCyc, so a group may be only a fragment of its pathway.

- H2O + Acetyl-CoA + 2-Oxoglutarate => CoA + H+ + Homocitrate in the cytosol. 2-Hydroxybutane-1,2,4-tricarboxylate 2-oxoglutarate-lyase (EC 2.3.3.14, 4.1.3.21), no gene assigned.
- 2-Oxoglutarate + L-2-Aminoadipate <=> L-Glutamate + 2-Oxoadipate in the cytosol. L-2-Aminoadipate:2-oxoglutarate aminotransferase (EC 2.6.1.39), no gene assigned.
- 2-Oxoglutarate + N-acetyl-LL-2,6-diaminopimelate <=> L-Glutamate + L-2-Acetamido-6-oxopimelate in the cytosol. Acetyl-L,L-diaminopimelate aminotransferase (EC 2.6.1.-), no gene assigned.
- 2-Oxoglutarate + N-Succinyl-L-2,6-diaminopimelate <=> L-Glutamate + N-Succinyl-L-2-amino-6-oxopimelate in the cytosol. N-Succinyl-L-2,6-diaminoheptanedioate:2-ocoglytarate (EC 2.6.1.17), no gene assigned.
- H2O + Acetyl-CoA + tetrahydrodipicolinate <=> CoA + L-2-Acetamido-6-oxopimelate in the cytosol. Acetyl-CoA:L-2,3,4,5-tetrahydrodipicolinate N2-acetyltransferase (EC 2.3.1.89), no gene assigned.
- H2O + N-acetyl-LL-2,6-diaminopimelate => Acetate + LL-2,6-Diaminopimelate in the cytosol. N6-Acetyl-LL-2,6-diaminoheptanedioate amidohydrolase (EC 3.5.1.47), no gene assigned.
- H2O + N-Succinyl-L-2,6-diaminopimelate <=> Succinate + LL-2,6-Diaminopimelate in the cytosol. N-Succinyl-LL-2,6-diaminoheptanedioate amidohydrolase (EC 3.5.1.18), no gene assigned.
- LL-2,6-Diaminopimelate <=> meso-2,6-Diaminopimelate in the cytosol. LL-2,6-Diaminoheptanedioate 2-epimerase (EC 5.1.1.7), no gene assigned.
- H+ + meso-2,6-Diaminopimelate => CO2 + L-Lysine in the cytosol. meso-2,6-Diaminoheptanedioate carboxy-lyase (EC 4.1.1.20), no gene assigned.
- NADH + 2-Oxoglutarate + L-Lysine + H+ => H2O + NAD + Saccharopine in the cytosol. N6-(L-1,3-Dicarboxypropyl)-L-lysine:NAD+ oxidoreductase (EC 1.5.1.7), no gene assigned.
- H2O + NADP + meso-2,6-Diaminopimelate <=> NADPH + NH3 + H+ + L-2-Amino-6-oxopimelate in the cytosol. meso-2,6-diaminoheptanedioate:NADP+ oxidoreductase (deaminating) (EC 1.4.1.16), no gene assigned.
- ATP + meso-2,6-Diaminopimelate + UDP-N-acetylmuramoyl-L-alanyl-D-glutamate => ADP + Phosphate + H+ + UDP-N-acetylmuramoyl-L-alanyl-D-gamma-glutamyl-meso-2-6-diaminopimelate in the cytosol. UDP-N-acetylmuramoyl-L-alanyl-D-glutamate:meso-2,6- (EC 6.3.2.13), no gene assigned.
- ATP + Ala-Ala + UDP-N-acetylmuramoyl-L-alanyl-D-gamma-glutamyl-meso-2-6-diaminopimelate => ADP + Phosphate + H+ + UDP-N-acetylmuramoyl-L-alanyl-D-glutamyl-6-carboxy-L-lysyl-D-alanyl- D-alanine in the cytosol. UDP-N-acetylmuramoyl-L-alanyl-D-glutamyl-meso-2,6- (EC 6.3.2.10, 6.3.2.15), no gene assigned.
- 2-Oxoglutarate + LL-2,6-Diaminopimelate => H2O + L-Glutamate + H+ + tetrahydrodipicolinate in the cytosol. LL-2,6-diaminoheptanedioate:2-oxoglutarate aminotransferase (EC 2.6.1.83), no gene assigned.
- NAD + tetrahydrodipicolinate <=> NADH + H+ + Dihydrodipicolinate in the cytosol. 2,3,4,5-Tetrahydrodipicolinate:NAD+ oxidoreductase (EC 1.3.1.26), no gene assigned.
- NADP + tetrahydrodipicolinate <=> NADPH + H+ + Dihydrodipicolinate in the cytosol. 2,3,4,5-Tetrahydrodipicolinate:NADP+ oxidoreductase (EC 1.3.1.26), no gene assigned.